Path2Models BMID000000140759: Terpenoid backbone biosynthesis
Organism: Drosophila virilis
15 reactions and 18 genes.
The model assigns no subsystems; reactions are grouped by the KEGG pathway of their KEGG reaction, so a group may be only a fragment of its pathway. Arrows are two-way because the pipeline did not curate directions.

1. acetyl-CoA:acetoacetyl-CoA C-acetyltransferase (thioester-hydrolysing, carboxymethyl-forming) (MNXR2982_i), EC 2.3.3.10, 4.1.3.5
   H(+) + CoA + (3S)-3-hydroxy-3-methylglutaryl-CoA(5-) ⇌ acetoacetyl-CoA(4-) + H2O + acetyl-CoA(4-)  (intracellular)
   Genes: Hmgs [Dvir_GJ15089]
   KEGG R01978

2. Acetyl-CoA:acetyl-CoA C-acetyltransferase (MNXR341_i), EC 2.3.1.16, 2.3.1.9
   CoA + acetoacetyl-CoA(4-) ⇌ 2 acetyl-CoA(4-)  (intracellular)
   Genes: Acat2 [Dvir_GJ12146] or Acat1 [Dvir_GJ16378]
   KEGG R00238

3. (R)-Mevalonate:NADP+ oxidoreductase (CoA acylating) (MNXR2981_i), EC 1.1.1.34
   2 H(+) + (3S)-3-hydroxy-3-methylglutaryl-CoA(5-) + 2 NADPH ⇌ CoA + (R)-mevalonate + 2 NADP(+)  (intracellular)
   Genes: Hmgcr [Dvir_GJ22582]
   KEGG R02082

4. ATP:(R)-mevalonate 5-phosphotransferase (MNXR3507_i), EC 2.7.1.36
   H(+) + (R)-5-phosphonatomevalonate(3-) + ADP ⇌ ATP + (R)-mevalonate  (intracellular)
   Genes: Mvk [Dvir_GJ20038]
   KEGG R02245

5. Isopentenyl-diphosphate delta3-delta2-isomerase (MNXR55657_i), EC 5.3.3.2
   Dimethylallyl diphosphate ⇌ Isopentenyl diphosphate  (intracellular)
   Genes: Idi [Dvir_GJ14302]
   KEGG R01123

6. ATP:(R)-5-diphosphomevalonate carboxy-lyase (adding ATP; isopentenyl-diphosphate-forming) (MNXR55296_i), EC 4.1.1.33
   H(+) + CO(2) + ADP + Isopentenyl diphosphate + phosphate ⇌ ATP + (R)-Mevalonate-5-diphosphate  (intracellular)
   Genes: Mvd [Dvir_GJ19966]
   KEGG R01121

7. ATP:(R)-5-phosphomevalonate phosphotransferase (MNXR55839_i), EC 2.7.4.2
   (R)-Mevalonate-5-diphosphate + ADP ⇌ H(+) + ATP + (R)-5-phosphonatomevalonate(3-)  (intracellular)
   Genes: Pmvk [Dvir_GJ18008]
   KEGG R03245

8. GPPSYN-RXN (MNXR55238_i), EC 2.5.1.1, 2.5.1.10, 2.5.1.29
   Dimethylallyl diphosphate + Isopentenyl diphosphate ⇌ Geranyl diphosphate + diphosphate(3-)  (intracellular)
   Genes: qm [Dvir_GJ13129] or Fpps [Dvir_GJ15042]
   KEGG R01658

9. Geranyl-diphosphate:isopentenyl-diphosphate geranyltrans-transferase (MNXR55607_i), EC 2.5.1.1, 2.5.1.10, 2.5.1.29
   Geranyl diphosphate + Isopentenyl diphosphate ⇌ diphosphate(3-) + Farnesyl diphosphate  (intracellular)
   Genes: qm [Dvir_GJ13129] or Fpps [Dvir_GJ15042]
   KEGG R02003

10. trans,trans-Farnesyl-diphosphate:isopentenyl-diphosphate farnesyltranstransferase (MNXR55435_i), EC 2.5.1.29
   Farnesyl diphosphate + Isopentenyl diphosphate ⇌ diphosphate(3-) + Geranylgeranyl diphosphate  (intracellular)
   Genes: qm [Dvir_GJ13129]
   KEGG R02061

11. (2E,6E)-farnesyl-diphosphate:isopentenyl-diphosphate cistransferase (adding 10-55 isopentenyl units) (MNXR59880_i), EC 2.5.1.87
   Farnesyl diphosphate + Isopentenyl diphosphate ⇌ diphosphate(3-) + Dehydrodolichol diphosphate  (intracellular)
   Genes: Dhdds [Dvir_GJ19485]
   KEGG R05556

12. (2E,6E)-farnesyl-diphosphate:isopentenyl-diphosphate farnesyltranstransferase (adding 7 isopentenyl units) (MNXR61076_i), EC 2.5.1.91
   H(+) + Farnesyl diphosphate + 7 Isopentenyl diphosphate ⇌ 7 diphosphate(3-) + all-trans-decaprenyl diphosphate  (intracellular)
   Genes: Pdss2 [Dvir_GJ12673] or qless [Dvir_GJ23628]
   KEGG R09249

13. farnesyl-diphosphate:protein-cysteine farnesyltransferase (MNXR61242_i), EC 2.5.1.58
   Farnesyl diphosphate + Protein-cysteine ⇌ diphosphate(3-) + S-Farnesyl protein  (intracellular)
   Genes: Fnta [Dvir_GJ17219] or Fntb [Dvir_GJ23741]
   KEGG R09844

14. CAAX protease (MNXR61243_i), EC 3.4.22.-, 3.4.24.84
   H2O + S-Farnesyl protein ⇌ a peptide + Protein C-terminal S-farnesyl-L-cysteine  (intracellular)
   Genes: Sras [Dvir_GJ13405] or ste24a [Dvir_GJ20808]
   KEGG R09845

15. S-Adenosyl-L-methionine:protein-C-terminal-S-farnesyl-L-cysteine O-methyltransferase (MNXR36048_i), EC 2.1.1.100
   S-adenosyl-L-homocysteine + Protein C-terminal S-farnesyl-L-cysteine methyl ester ⇌ S-adenosyl-L-methionine + Protein C-terminal S-farnesyl-L-cysteine  (intracellular)
   Genes: LOC116649858 [Dvir_GJ11352]
   KEGG R04496

Genes: Acat2, Acat1, Hmgs, Mvk, Hmgcr, Idi, Mvd, Pmvk, qm, Fpps, Dhdds, Pdss2, qless, Fnta, Fntb, Sras, ste24a, LOC116649858